(R)-pantothenate biosynthesis in Phoenix dactylifera

Class: Cofactor biosynthesis. Proteins placed by automatic annotation (unreviewed entries).

Sub-pathway: (R)-pantoate from 3-methyl-2-oxobutanoate
Step 1 of 2: 3-methyl-2-oxobutanoate hydroxymethyltransferase (EC 2.1.2.11). Genes: LOC103710885 (A0A8B7CAD2), LOC103712556 (A0A8B9AIQ4)
  (6R)-5,10-methylene-5,6,7,8-tetrahydrofolate + 3-methyl-2-oxobutanoate + H2O = 2-dehydropantoate + (6S)-5,6,7,8-tetrahydrofolate [RHEA:11824]

Sub-pathway: (R)-pantothenate from (R)-pantoate and beta-alanine
Step 1 of 1: pantoate--beta-alanine ligase (AMP-forming) (EC 6.3.2.1). Genes: LOC103696498 (A0A8B7BGN9)
  (R)-pantoate + beta-alanine + ATP = (R)-pantothenate + AMP + diphosphate + H(+) [RHEA:10912]
